RNA biosynthesis > transcriptional regulation > AHL transcription factor superfamily
Oryza brachyantha, MapMan bin assignment (PLAZA 5.0)

Identifier: 15.5.8
Parent bin: RNA biosynthesis > transcriptional regulation
Child terms with annotated genes: RNA biosynthesis > transcriptional regulation > AHL transcription factor superfamily > clade-A transcription factor (AHL) (6); RNA biosynthesis > transcriptional regulation > AHL transcription factor superfamily > clade-B transcription factor (AHL) (11)

RNA biosynthesis > transcriptional regulation > AHL transcription factor superfamily > clade-A transcription factor (AHL) (6):
OB05G18840, OB06G12210, LOC102708317, OB04G30350, LOC102711916, LOC102700590

RNA biosynthesis > transcriptional regulation > AHL transcription factor superfamily > clade-B transcription factor (AHL) (11):
LOC102705883 LOC102708825 LOC102718494 LOC102720914 OB02G11930 OB04G30330 OB04G37070 OB08G11440 OB08G27080 OB09G21440 OB12G12920
